Pathway: Pinene, camphor and geraniol degradation - Marinimicrobium sp. C6131
KEGG pathway mke00907
Organism: Marinimicrobium sp. C6131 (Prokaryotes > Bacteria > other Gammaproteobacteria > Marinimicrobium)
Derived from the reference map by orthology, which does not show that the pathway is active here.
Class: Metabolism > Metabolism of terpenoids and polyketides

## Reactions
- 3-Hydroxy-3-(4-methylpent-3-en-1-yl)glutaryl-CoA => 7-Methyl-3-oxo-6-octenoyl-CoA. 3-Hydroxy-3-(4-methylpent-3-en-1-yl)glutaryl-CoA <=> 7-Methyl-3-oxo-6-octenoyl-CoA + Acetate (R08090, EC 4.1.3.4). Catalysed by hydroxymethylglutaryl-CoA lyase: OOT55_11050.
- 7-Methyl-3-oxo-6-octenoyl-CoA => 5-Methylhex-4-enoyl-CoA. 7-Methyl-3-oxo-6-octenoyl-CoA + CoA <=> 5-Methylhex-4-enoyl-CoA + Acetyl-CoA (R08091, EC 2.3.1.16). Catalysed by acetyl-CoA acyltransferase: fadA (OOT55_05370).
- (2E)-5-Methylhexa-2,4-dienoyl-CoA => 3-Hydroxy-5-methylhex-4-enoyl-CoA. (2E)-5-Methylhexa-2,4-dienoyl-CoA + H2O <=> 3-Hydroxy-5-methylhex-4-enoyl-CoA (R08093, EC 4.2.1.17). Catalysed by 3-hydroxyacyl-CoA dehydrogenase / enoyl-CoA hydratase / 3-hydroxybutyryl-CoA epimerase: OOT55_05165; 3-hydroxyacyl-CoA dehydrogenase / enoyl-CoA hydratase / 3-hydroxybutyryl-CoA epimerase / enoyl-CoA isomerase: fadB (OOT55_05375).
- 3-Hydroxy-5-methylhex-4-enoyl-CoA => 5-Methyl-3-oxo-4-hexenoyl-CoA. 3-Hydroxy-5-methylhex-4-enoyl-CoA + NAD+ <=> 5-Methyl-3-oxo-4-hexenoyl-CoA + NADH + H+ (R08094, EC 1.1.1.35). Catalysed by 3-hydroxyacyl-CoA dehydrogenase / enoyl-CoA hydratase / 3-hydroxybutyryl-CoA epimerase: OOT55_05165; 3-hydroxyacyl-CoA dehydrogenase / enoyl-CoA hydratase / 3-hydroxybutyryl-CoA epimerase / enoyl-CoA isomerase: fadB.
- 5-Methyl-3-oxo-4-hexenoyl-CoA => 3-Methylcrotonyl-CoA. 5-Methyl-3-oxo-4-hexenoyl-CoA + CoA <=> 3-Methylcrotonyl-CoA + Acetyl-CoA (R08095, EC 2.3.1.16). Catalysed by acetyl-CoA acyltransferase: fadA.
- cis-2-Methyl-5-isopropylhexa-2,5-dienoyl-CoA => 3-Hydroxy-2,6-dimethyl-5-methylene-heptanoyl-CoA. cis-2-Methyl-5-isopropylhexa-2,5-dienoyl-CoA + H2O <=> 3-Hydroxy-2,6-dimethyl-5-methylene-heptanoyl-CoA (R06411, EC 4.2.1.17). Catalysed by 3-hydroxyacyl-CoA dehydrogenase / enoyl-CoA hydratase / 3-hydroxybutyryl-CoA epimerase: OOT55_05165; 3-hydroxyacyl-CoA dehydrogenase / enoyl-CoA hydratase / 3-hydroxybutyryl-CoA epimerase / enoyl-CoA isomerase: fadB.
- trans-2-Methyl-5-isopropylhexa-2,5-dienoyl-CoA => 3-Hydroxy-2,6-dimethyl-5-methylene-heptanoyl-CoA. trans-2-Methyl-5-isopropylhexa-2,5-dienoyl-CoA + H2O <=> 3-Hydroxy-2,6-dimethyl-5-methylene-heptanoyl-CoA (R06412, EC 4.2.1.17). Catalysed by 3-hydroxyacyl-CoA dehydrogenase / enoyl-CoA hydratase / 3-hydroxybutyryl-CoA epimerase: OOT55_05165; 3-hydroxyacyl-CoA dehydrogenase / enoyl-CoA hydratase / 3-hydroxybutyryl-CoA epimerase / enoyl-CoA isomerase: fadB.
